Organism: Prunus persica
Source: PlantRegMap
Method: promoter motif matches that lie in conserved elements or pass the FunTFBS conservation filter

Targets with a functional binding site (FunTFBS) (11):
Prupe.4G235100, Prupe.2G178300, Prupe.4G112500, Prupe.8G008400, Prupe.5G219000, Prupe.1G442300, Prupe.5G218300, Prupe.2G171800, Prupe.5G191600, Prupe.4G112400, Prupe.5G068200

Targets with a motif in a conserved element (37):
Prupe.6G067300, Prupe.6G318500, Prupe.6G179800, Prupe.1G516300, Prupe.8G223000, Prupe.5G161000, Prupe.8G266200, Prupe.8G246100, Prupe.5G160900, Prupe.6G256200, Prupe.I000600, Prupe.5G064400, Prupe.3G261300, Prupe.6G258300, Prupe.2G237700, Prupe.6G231300, Prupe.7G152600, Prupe.7G129600, Prupe.3G293200, Prupe.1G504800, Prupe.6G243700, Prupe.I001600, Prupe.I000700, Prupe.1G204600, Prupe.5G075400,
Prupe.7G116400, Prupe.1G399300, Prupe.3G071100, Prupe.4G106900, Prupe.1G282400, Prupe.8G024100, Prupe.6G355000, Prupe.4G235200, Prupe.7G151500, Prupe.3G281300, Prupe.4G158200, Prupe.3G231300

Regulon: Prupe.1G454900 targets
